Fatty acid biosynthesis in Micromonospora globispora

Class: Lipid metabolism. Proteins placed by automatic annotation (unreviewed entries).

Member: beta-ketoacyl-[acyl-carrier-protein] synthase III (EC 2.3.1.180). Genes: fabH (DLJ46_16240, A0A317K1X9)
  malonyl-[ACP] + acetyl-CoA + H(+) = 3-oxobutanoyl-[ACP] + CO2 + CoA [RHEA:12080]
Member: beta-ketoacyl-[acyl-carrier-protein] synthase I (EC 2.3.1.41); beta-ketoacyl-[acyl-carrier-protein] synthase II (EC 2.3.1.179). Genes: fabF (DLJ46_16250, A0A317K1G6)
  a fatty acyl-[ACP] + malonyl-[ACP] + H(+) = a 3-oxoacyl-[ACP] + holo-[ACP] + CO2 [RHEA:22836]
  (9Z)-hexadecenoyl-[ACP] + malonyl-[ACP] + H(+) = 3-oxo-(11Z)-octadecenoyl-[ACP] + holo-[ACP] + CO2 [RHEA:55040]
Other members. Genes: acpP (DLJ46_16245, A0A317K1Q6)
